# Vitamin B6 metabolism - Serratia ficaria
KEGG pathway sfj00750
Organism: Serratia ficaria (Prokaryotes > Bacteria > Enterobacteria > Serratia)
Derived from the reference map by orthology, which does not show that the pathway is active here.
Class: Metabolism > Metabolism of cofactors and vitamins

Pyridoxal phosphate biosynthesis, erythrose-4P => pyridoxal-P (module M00124, complete in this genome)
Step 1: D-Erythrose 4-phosphate <=> 4-Phospho-D-erythronate. D-Erythrose 4-phosphate + NAD+ + H2O <=> 4-Phospho-D-erythronate + NADH + H+ (R01825, EC 1.2.1.72). Catalysed by D-erythrose 4-phosphate dehydrogenase: epd (SAMEA4384070_4061).
Step 2: 4-Phospho-D-erythronate <=> 2-Oxo-3-hydroxy-4-phosphobutanoate. 4-Phospho-D-erythronate + NAD+ <=> 2-Oxo-3-hydroxy-4-phosphobutanoate + NADH + H+ (R04210, EC 1.1.1.290). Catalysed by erythronate-4-phosphate dehydrogenase: pdxB (SAMEA4384070_3461).
Step 3: 2-Oxo-3-hydroxy-4-phosphobutanoate <=> O-Phospho-4-hydroxy-L-threonine. O-Phospho-4-hydroxy-L-threonine + 2-Oxoglutarate <=> 2-Oxo-3-hydroxy-4-phosphobutanoate + L-Glutamate (R05085, EC 2.6.1.52). Catalysed by phosphoserine aminotransferase: serC (SAMEA4384070_1745).
Step 4: O-Phospho-4-hydroxy-L-threonine => 2-Amino-3-oxo-4-phosphonooxybutyrate. O-Phospho-4-hydroxy-L-threonine + NAD+ <=> 2-Amino-3-oxo-4-phosphonooxybutyrate + NADH + H+ (R05681, EC 1.1.1.262). Catalysed by 4-hydroxythreonine-4-phosphate dehydrogenase: pdxA (SAMEA4384070_0747).
Step 5: 2-Amino-3-oxo-4-phosphonooxybutyrate => 3-Amino-2-oxopropyl phosphate. 2-Amino-3-oxo-4-phosphonooxybutyrate <=> 3-Amino-2-oxopropyl phosphate + CO2 (R07406, EC 1.1.1.262). Catalysed by 4-hydroxythreonine-4-phosphate dehydrogenase: pdxA.
Step 6: 3-Amino-2-oxopropyl phosphate => Pyridoxine phosphate. 3-Amino-2-oxopropyl phosphate + 1-Deoxy-D-xylulose 5-phosphate <=> Pyridoxine phosphate + Orthophosphate + 2 H2O (R05838, EC 2.6.99.2). Catalysed by pyridoxine 5-phosphate synthase: pdxJ (SAMEA4384070_3778).
Step 7: Pyridoxine phosphate => Pyridoxal phosphate. Pyridoxine phosphate + Oxygen <=> Hydrogen peroxide + Pyridoxal phosphate (R00278, EC 1.4.3.5). Catalysed by pyridoxamine 5'-phosphate oxidase: pdxH (SAMEA4384070_2283).

Further reactions
  O-Phospho-4-hydroxy-L-threonine => 4-Hydroxy-L-threonine. O-Phospho-4-hydroxy-L-threonine + H2O <=> 4-Hydroxy-L-threonine + Orthophosphate (R05086, EC 4.2.3.1). Catalysed by threonine synthase: thrC (SAMEA4384070_0714).
  Pyridoxine <=> Pyridoxal. Pyridoxine + NADP+ <=> Pyridoxal + NADPH + H+ (R01708, EC 1.1.1.65). Catalysed by pyridoxine 4-dehydrogenase: ydbC (SAMEA4384070_3809).
  Pyridoxal => Pyridoxal phosphate. ATP + Pyridoxal <=> ADP + Pyridoxal phosphate (R00174, EC 2.7.1.35). Catalysed by pyridoxine kinase: pdxY (SAMEA4384070_2285), pdxK (SAMEA4384070_2611).
  Pyridoxine <=> Pyridoxal. Pyridoxine + Oxygen <=> Pyridoxal + Hydrogen peroxide (R01711, EC 1.4.3.5). Catalysed by pyridoxamine 5'-phosphate oxidase: pdxH.
  Pyridoxine => Pyridoxine phosphate. ATP + Pyridoxine <=> ADP + Pyridoxine phosphate (R01909, EC 2.7.1.35). Catalysed by pyridoxine kinase: pdxY, pdxK.
  Pyridoxamine phosphate => Pyridoxal phosphate. Pyridoxamine phosphate + H2O + Oxygen <=> Pyridoxal phosphate + Ammonia + Hydrogen peroxide (R00277, EC 1.4.3.5). Catalysed by pyridoxamine 5'-phosphate oxidase: pdxH.
  Pyridoxamine <=> Pyridoxal. Pyridoxamine + H2O + Oxygen <=> Pyridoxal + Ammonia + Hydrogen peroxide (R01710, EC 1.4.3.5). Catalysed by pyridoxamine 5'-phosphate oxidase: pdxH.
  Pyridoxamine => Pyridoxamine phosphate. ATP + Pyridoxamine <=> ADP + Pyridoxamine phosphate (R02493, EC 2.7.1.35). Catalysed by pyridoxine kinase: pdxY, pdxK.

Modules complete in this genome
  Pyridoxal phosphate biosynthesis, erythrose-4P => pyridoxal-P (M00124)
